glycerol-3-phosphate shuttle

Organism: Musa balbisiana
Source: MbalbisianaCyc enzyme list, placed on PMN pathways by enzyme name (computationally predicted pathway/genome database)

Identifier: PWY-6118
Synonyms: G3P shuttle; glycerol-3-P shuttle
Pathway class: Other
Linked pathways: glycerone phosphate -> glycolysis I (from glucose 6-phosphate)
Evidence in the reference record: computational, experimental
References: PMID 2719977

Summary (from the reference record of this pathway):
The rates of oxidation and reduction of NAD and NADH must be balanced for the continuation of both catabolism and anabolism. NADH, produced in the cytosol during glycolysis, need to be oxidized to NAD+. The net NADH oxidation process in the cell occurs primarily via mitochondrial respiration. However, NADH cannot traverse the inner mitochondrial membrane [PMID 16661409]. Therefore, cytosolic reducing equivalents must be transferred to the mitochondria through metabolite shuttles that operate between the two compartments. One such shuttle is the glycerol-3-phosphate shuttle (G3P shuttle). This shuttle involves the combined actions of a cytoplasmic glycerol-3-phosphate dehydrogenase (NAD+) (EC 1.1.1.8) and a FAD-dependent mitochondrial glycerol-3-phosphate dehydrogenase (EC 1.1.5.3). The cytosolic enzyme consumes NADH during the conversion of dihydroxyacetone phosphate to sn-glycerol-3-phosphate, which can pass through the permeable mitochondrial outer membrane. sn-glycerol-3-phosphate is then reoxidized to dihydroxyacetone phosphate at the outer surface of the inner mitochondrial membrane by the mitochondrial FAD-dependent enzyme, which donates the electrons to the mitochondrial quinone pool. The dihydroxyacetone phosphate is subsequently channeled back to the cytosol. The shuttle operates in yeast, animals and plants [PMID 16415206].

Reaction steps:
1. glycerone phosphate + NADH + H+ => sn-glycerol 3-phosphate + NAD+ (EC 1.1.1.8; 1.1.1.8-RXN)
   enzyme: glycerol 3-phosphate dehydrogenase, encoded by ITC1587_BCHRUN_RANDOM_G35597, ITC1587_BCHR11_G32224, ITC1587_BCHR4_G08384, ITC1587_BCHR4_G09285, ITC1587_BCHR8_G22301, ITC1587_BCHR8_G24146, ITC1587_BCHR9_G25249
   enzyme: Glycerol-3-phosphate dehydrogenase, encoded by ITC1587_BCHR11_G33559
   follows step 2
2. an electron-transfer quinone + sn-glycerol 3-phosphate [in] => an electron-transfer quinol + glycerone phosphate [in] (EC 1.1.5.3; RXN-15745; location: inner membrane (sensu Gram-negative Bacteria))
   no enzyme is linked to this step in the database

Genes (8): ITC1587_BCHRUN_RANDOM_G35597, ITC1587_BCHR11_G32224, ITC1587_BCHR4_G08384, ITC1587_BCHR11_G33559, ITC1587_BCHR4_G09285, ITC1587_BCHR8_G22301, ITC1587_BCHR8_G24146, ITC1587_BCHR9_G25249
